L-threonine degradation via oxydo-reductase pathway in Vibrio nereis

Class: Amino-acid degradation. Proteins placed by automatic annotation (unreviewed entries).

Sub-pathway: glycine from L-threonine
Step 1 of 2: L-threonine 3-dehydrogenase (EC 1.1.1.103). Genes: tdh (AKJ17_06795, A0A0M0HSL1)
  L-threonine + NAD(+) = (2S)-2-amino-3-oxobutanoate + NADH + H(+) [RHEA:13161]
Step 2 of 2: glycine C-acetyltransferase (EC 2.3.1.29). Genes: kbl (AKJ17_06800, A0A0M0HRC2)
  glycine + acetyl-CoA = (2S)-2-amino-3-oxobutanoate + CoA [RHEA:20736]
